[NiFe] hydrogenase maturation in Nocardioides iriomotensis

Class: Protein modification. Proteins placed by automatic annotation (unreviewed entries).

Member. Genes: hypF (ETU37_12235, A0A4Q5J0Z8)
  C-terminal L-cysteinyl-[HypE protein] + carbamoyl phosphate + ATP + H2O = C-terminal S-carboxamide-L-cysteinyl-[HypE protein] + AMP + phosphate + diphosphate + H(+) [RHEA:55636]
